Pathway: Chlorocyclohexane and chlorobenzene degradation - Staphylococcus kloosii
KEGG pathway skl00361
Organism: Staphylococcus kloosii (Prokaryotes > Bacteria > Bacilli > Staphylococcus)
Derived from the reference map by orthology, which does not show that the pathway is active here.
Class: Metabolism > Xenobiotics biodegradation and metabolism

Reactions:
Chloroacetic acid => Glycolate. Chloroacetic acid + H2O <=> Glycolate + Hydrochloric acid (R05287, EC 3.8.1.2). Catalysed by 2-haloacid dehalogenase: C7J89_03610.
4-Chlorocatechol => 5-Chloro-2-hydroxymuconic semialdehyde. 4-Chlorocatechol + Oxygen <=> 5-Chloro-2-hydroxymuconic semialdehyde (R05406, EC 1.13.11.2). Catalysed by catechol 2,3-dioxygenase: C7J89_03680.
